# Glycolysis / Gluconeogenesis - Rhizobium jaguaris
KEGG pathway rjg00010
Organism: Rhizobium jaguaris (Prokaryotes > Bacteria > Alphaproteobacteria > Rhizobium)
The steps and any description are KEGG's general ones. This genome's genes are matched to them by orthology.
Class: Metabolism > Carbohydrate metabolism

Glycolysis, core module involving three-carbon compounds (module M00002, complete in this genome)
(1) Glycerone phosphate <=> D-Glyceraldehyde 3-phosphate. D-Glyceraldehyde 3-phosphate <=> Glycerone phosphate (R01015, EC 5.3.1.1). Catalysed by triosephosphate isomerase (TIM): CCGE525_10665, CCGE525_27225.
(2) D-Glyceraldehyde 3-phosphate <=> 3-Phospho-D-glyceroyl phosphate. D-Glyceraldehyde 3-phosphate + Orthophosphate + NAD+ <=> 3-Phospho-D-glyceroyl phosphate + NADH + H+ (R01061, EC 1.2.1.12). Catalysed by glyceraldehyde 3-phosphate dehydrogenase (phosphorylating): gap (CCGE525_17095).
(3) 3-Phospho-D-glyceroyl phosphate <=> 3-Phospho-D-glycerate. ATP + 3-Phospho-D-glycerate <=> ADP + 3-Phospho-D-glyceroyl phosphate (R01512, EC 2.7.2.3). Catalysed by phosphoglycerate kinase: CCGE525_17110.
(4) 3-Phospho-D-glycerate <=> 2-Phospho-D-glycerate. 2-Phospho-D-glycerate <=> 3-Phospho-D-glycerate (R01518, EC 5.4.2.11). Catalysed by 2,3-bisphosphoglycerate-dependent phosphoglycerate mutase: CCGE525_01325.
(5) 2-Phospho-D-glycerate <=> Phosphoenolpyruvate. 2-Phospho-D-glycerate <=> Phosphoenolpyruvate + H2O (R00658, EC 4.2.1.11). Catalysed by enolase 1/2/3: CCGE525_09865.
(6) Phosphoenolpyruvate => Pyruvate. ATP + Pyruvate <=> ADP + Phosphoenolpyruvate (R00200, EC 2.7.1.40). Catalysed by pyruvate kinase: pyk (CCGE525_17390).

Pyruvate oxidation, pyruvate => acetyl-CoA (module M00307, complete in this genome)
(1) Pyruvate + Thiamin diphosphate => 2-(alpha-Hydroxyethyl)thiamine diphosphate. Pyruvate + Thiamin diphosphate <=> 2-(alpha-Hydroxyethyl)thiamine diphosphate + CO2 (R00014, EC 1.2.4.1). Catalysed by pyruvate dehydrogenase E1 component subunit alpha: pdhA (CCGE525_09875); pyruvate dehydrogenase E1 component subunit beta: CCGE525_09880.
(2) 2-(alpha-Hydroxyethyl)thiamine diphosphate + Enzyme N6-(lipoyl)lysine <=> [Dihydrolipoyllysine-residue acetyltransferase] S-acetyldihydrolipoyllysine + Thiamin diphosphate (R03270, EC 1.2.4.1). Catalysed by pyruvate dehydrogenase E1 component subunit alpha: pdhA; pyruvate dehydrogenase E1 component subunit beta: CCGE525_09880.
(3) [Dihydrolipoyllysine-residue acetyltransferase] S-acetyldihydrolipoyllysine <=> Acetyl-CoA + Enzyme N6-(dihydrolipoyl)lysine. Acetyl-CoA + Enzyme N6-(dihydrolipoyl)lysine <=> CoA + [Dihydrolipoyllysine-residue acetyltransferase] S-acetyldihydrolipoyllysine (R02569, EC 2.3.1.12). Catalysed by pyruvate dehydrogenase E2 component (dihydrolipoyllysine-residue acetyltransferase): CCGE525_09885.
* Alternative to steps 1-3: Pyruvate => Acetyl-CoA. Pyruvate + CoA + NAD+ <=> Acetyl-CoA + CO2 + NADH + H+ (R00209, EC 1.2.1.104). Catalysed by pyruvate dehydrogenase E1 component subunit alpha: pdhA; pyruvate dehydrogenase E1 component subunit beta: CCGE525_09880; dihydrolipoyl dehydrogenase: lpdA (CCGE525_09895), CCGE525_19785; pyruvate dehydrogenase E2 component (dihydrolipoyllysine-residue acetyltransferase): CCGE525_09885.
(4) Enzyme N6-(dihydrolipoyl)lysine <=> Enzyme N6-(lipoyl)lysine. Enzyme N6-(dihydrolipoyl)lysine + NAD+ <=> Enzyme N6-(lipoyl)lysine + NADH + H+ (R07618, EC 1.8.1.4). Catalysed by dihydrolipoyl dehydrogenase: lpdA, CCGE525_19785.

Glycolysis (Embden-Meyerhof pathway), glucose => pyruvate (module M00001, partly present)
(1) alpha-D-Glucose => alpha-D-Glucose 6-phosphate. ATP + alpha-D-Glucose <=> ADP + alpha-D-Glucose 6-phosphate (R01786, EC 2.7.1.2). Catalysed by glucokinase: CCGE525_01345; glucokinase: CCGE525_24440. Alternatively: Polyphosphate + alpha-D-Glucose <=> Polyphosphate + alpha-D-Glucose 6-phosphate (R02189, EC 2.7.1.63). Catalysed by polyphosphate glucokinase: CCGE525_28360.
(2) alpha-D-Glucose 6-phosphate <=> D-Fructose 6-phosphate (R13199, EC 5.3.1.9). Catalysed by glucose-6-phosphate isomerase: CCGE525_03495.
(3) D-Fructose 6-phosphate => D-Fructose 1,6-bisphosphate. Reaction R00756 or R05805. No gene is listed for this step.
(4) D-Fructose 1,6-bisphosphate <=> Glycerone phosphate + D-Glyceraldehyde 3-phosphate (R01068, EC 4.1.2.13). Catalysed by fructose-bisphosphate aldolase, class I: CCGE525_17115, CCGE525_31880.
(5) Glycerone phosphate <=> D-Glyceraldehyde 3-phosphate. Reaction R01015 (CCGE525_10665, CCGE525_27225), as in step 1 of module M00002.
(6) D-Glyceraldehyde 3-phosphate <=> 3-Phospho-D-glyceroyl phosphate. Reaction R01061 (gap), as in step 2 of module M00002.
(7) 3-Phospho-D-glyceroyl phosphate <=> 3-Phospho-D-glycerate. Reaction R01512 (CCGE525_17110), as in step 3 of module M00002.
(8) 3-Phospho-D-glycerate <=> 2-Phospho-D-glycerate. Reaction R01518 (CCGE525_01325), as in step 4 of module M00002.
(9) 2-Phospho-D-glycerate <=> Phosphoenolpyruvate. Reaction R00658 (CCGE525_09865), as in step 5 of module M00002.
(10) Phosphoenolpyruvate => Pyruvate. Reaction R00200 (pyk), as in step 6 of module M00002.

Further reactions
* Oxaloacetate => Phosphoenolpyruvate. ATP + Oxaloacetate <=> ADP + Phosphoenolpyruvate + CO2 (R00341, EC 4.1.1.49). Catalysed by phosphoenolpyruvate carboxykinase (ATP): CCGE525_00210.
* alpha-D-Glucose <=> beta-D-Glucose (R01602, EC 5.1.3.3). Catalysed by aldose 1-epimerase: CCGE525_21290.
* beta-D-Glucose => beta-D-Glucose 6-phosphate. ATP + beta-D-Glucose <=> ADP + beta-D-Glucose 6-phosphate (R01600, EC 2.7.1.2). Catalysed by glucokinase: CCGE525_01345; glucokinase: CCGE525_24440.
* beta-D-Glucose => beta-D-Glucose 6-phosphate. Polyphosphate + beta-D-Glucose <=> Polyphosphate + beta-D-Glucose 6-phosphate (R02187, EC 2.7.1.63). Catalysed by polyphosphate glucokinase: CCGE525_28360.
* alpha-D-Glucose 6-phosphate <=> beta-D-Glucose 6-phosphate (R02739, EC 5.3.1.9). Catalysed by glucose-6-phosphate isomerase: CCGE525_03495.
* alpha-D-Glucose 6-phosphate <=> beta-D-Fructose 6-phosphate (R02740, EC 5.3.1.9). Catalysed by glucose-6-phosphate isomerase: CCGE525_03495.
* D-Fructose 6-phosphate <=> D-Fructose 1,6-bisphosphate. Diphosphate + D-Fructose 6-phosphate <=> Orthophosphate + D-Fructose 1,6-bisphosphate (R00764, EC 2.7.1.90). Catalysed by diphosphate-dependent phosphofructokinase: CCGE525_12970.
* Pyruvate <=> Phosphoenolpyruvate. ATP + Pyruvate + Orthophosphate <=> AMP + Phosphoenolpyruvate + Diphosphate (R00206, EC 2.7.9.1). Catalysed by pyruvate, orthophosphate dikinase: CCGE525_05900.
* Acetate => Acetyl-CoA. ATP + Acetate + CoA <=> AMP + Diphosphate + Acetyl-CoA (R00235, EC 6.2.1.1). Catalysed by acetyl-CoA synthetase: CCGE525_19190, acs (CCGE525_22080), acs (CCGE525_34295).
* Acetaldehyde <=> Acetate. Acetaldehyde + NAD+ + H2O <=> Acetate + NADH + H+ (R00710, EC 1.2.1.3). Catalysed by aldehyde dehydrogenase (NAD+): CCGE525_28095, CCGE525_30340.
* Acetaldehyde <=> Acetate. Acetaldehyde + NADP+ + H2O <=> Acetate + NADPH + H+ (R00711, EC 1.2.1.-). Catalysed by aldehyde dehydrogenase: CCGE525_27935.
* Ethanol <=> Acetaldehyde. Ethanol + NADP+ <=> Acetaldehyde + NADPH + H+ (R00746, EC 1.1.1.2). Catalysed by alcohol dehydrogenase (NADP+): CCGE525_12390.
* Ethanol <=> Acetaldehyde. Ethanol + NAD+ <=> Acetaldehyde + NADH + H+ (R00754, EC 1.1.1.1). Catalysed by alcohol dehydrogenase: CCGE525_06340; S-(hydroxymethyl)glutathione dehydrogenase / alcohol dehydrogenase: CCGE525_10880, CCGE525_24635; alcohol dehydrogenase, propanol-preferring: CCGE525_06340, CCGE525_33465.
* D-Glucose 1-phosphate <=> alpha-D-Glucose 6-phosphate (R00959, EC 5.4.2.2). Catalysed by phosphoglucomutase: CCGE525_17790.

Modules complete in this genome
* Glycolysis, core module involving three-carbon compounds (M00002)
* Pyruvate oxidation, pyruvate => acetyl-CoA (M00307)
